L-lysine degradation via saccharopine pathway in Bordetella bronchiseptica RB50

Class: Amino-acid degradation. Proteins placed by automatic annotation (unreviewed entries).

Sub-pathway: glutaryl-CoA from L-lysine
Step 6 of 6: dihydrolipoyllysine-residue succinyltransferase (EC 2.3.1.61). Genes: odhB (BB3668, A0A0H3LYV3)
  N(6)-[(R)-dihydrolipoyl]-L-lysyl-[protein] + succinyl-CoA = N(6)-[(R)-S(8)-succinyldihydrolipoyl]-L-lysyl-[protein] + CoA [RHEA:15213]
